One subsystem of EMBL GEMs Micromonospora krabiensis DSM 45344, a genome-scale metabolic model of Micromonospora krabiensis DSM 45344: 20 reactions and 21 genes.
The model file names no subsystems; reactions are grouped by the subsystem or pathway that their identifiers have in BiGG, VMH, KEGG or MetaCyc, so a group may be only a fragment of its pathway.

1. 3-hydroxyisobutyryl-CoA hydrolase, EC 3.1.2.4
   H2O + (S)-3-Hydroxyisobutyryl-CoA → CoA + H+ + 3-Hydroxy-2-methylpropanoate  (cytosol)
   Genes: WP_091594453.1

2. 3-hydroxyisobutyrate dehydrogenase, EC 1.1.1.35
   NAD+ + 3-Hydroxy-2-methylpropanoate → H+ + NADH + (S)-Methylmalonate semialdehyde  (cytosol)
   Genes: WP_091587581.1

3. Acetolactate synthase, EC 2.2.1.6
   H+ + 2 Pyruvate → (S)-2-Acetolactate + CO2  (cytosol)
   Genes: (WP_091590143.1 and WP_091591207.1) or (WP_091591207.1 and WP_091591209.1) or (WP_091591207.1 and WP_091591281.1)

4. Ketol-acid reductoisomerase (2,3-dihydroxy-3-methylbutanoate), EC 1.1.1.86
   (R)-2,3-Dihydroxy-3-methylbutanoate + NADP+ ⇌ (S)-2-Acetolactate + H+ + NADPH  (cytosol)
   Genes: WP_091591205.1

5. Acyl CoA dehydrogenase  isobutyryl CoA, EC 1.3.99.2
   O2 + 2 Isobutyryl-CoA → 2 H2O + 2 2-Methylprop-2-enoyl-CoA  (cytosol)
   Genes: WP_091593729.1 or WP_091594384.1

6. Dihydroxy-acid dehydratase (2,3-dihydroxy-3-methylbutanoate), EC 4.2.1.9
   (R)-2,3-Dihydroxy-3-methylbutanoate → 3-Methyl-2-oxobutanoate + H2O  (cytosol)
   Genes: WP_091591213.1 or WP_091595451.1 or WP_091597898.1

7. 2-isopropylmalate synthase, EC 2.3.3.13
   3-Methyl-2-oxobutanoate + Acetyl-CoA + H2O → 3-Carboxy-3-hydroxy-4-methylpentanoate + CoA + H+  (cytosol)
   Genes: WP_091591185.1 or WP_091594187.1

8. 2-isopropylmalate hydratase, EC 4.2.1.33
   2-Isopropylmaleate + H2O ⇌ 3-Carboxy-3-hydroxy-4-methylpentanoate  (cytosol)
   Genes: WP_091591152.1 and WP_091591154.1

9. Valine dehydrogenase, EC 1.4.1.23, 1.4.1.9
   H2O + NAD+ + L-Valine ⇌ 3-Methyl-2-oxobutanoate + H+ + NADH + Ammonium  (cytosol)
   Genes: WP_091593505.1

10. Valine transaminase, EC 2.6.1.6
   2-Oxoglutarate + L-Valine ⇌ 3-Methyl-2-oxobutanoate + L-Glutamate  (cytosol)
   Genes: WP_091591191.1

11. Isoleucine transaminase, EC 2.6.1.42
   2-Oxoglutarate + L-Isoleucine ⇌ (S)-3-Methyl-2-oxopentanoate + L-Glutamate  (cytosol)
   Genes: WP_091591191.1

12. Leucine transaminase, EC 2.6.1.67
   2-Oxoglutarate + L-Leucine ⇌ 4-Methyl-2-oxopentanoate + L-Glutamate  (cytosol)
   Genes: WP_091591191.1

13. L leucine dehydrogenase, EC 1.4.1.9
   H2O + L-Leucine + NAD+ ⇌ 4-Methyl-2-oxopentanoate + H+ + NADH + Ammonium  (cytosol)
   Genes: WP_091593505.1

14. 3-isopropylmalate dehydrogenase, EC 1.1.1.85
   3-Carboxy-2-hydroxy-4-methylpentanoate + NAD+ → 3-Carboxy-4-methyl-2-oxopentanoate + H+ + NADH  (cytosol)
   Genes: WP_091591194.1

15. 2-Oxo-4-methyl-3-carboxypentanoate decarboxylation, EC 1.1.1.85
   3-Carboxy-4-methyl-2-oxopentanoate + H+ → 4-Methyl-2-oxopentanoate + CO2  (cytosol)
   Genes: none (spontaneous)

16. 3-isopropylmalate dehydratase, EC 4.2.1.33
   3-Carboxy-2-hydroxy-4-methylpentanoate ⇌ 2-Isopropylmaleate + H2O  (cytosol)
   Genes: WP_091591152.1 and WP_091591154.1

17. L-threonine deaminase, EC 4.3.1.19
   L-Threonine → 2-Oxobutanoate + Ammonium  (cytosol)
   Genes: WP_091591981.1 or WP_091592209.1

18. 2-aceto-2-hydroxybutanoate synthase, EC 2.2.1.6
   2-Oxobutanoate + H+ + Pyruvate → (S)-2-Aceto-2-hydroxybutanoate + CO2  (cytosol)

19. Ketol-acid reductoisomerase (2-Acetolactate), EC 1.1.1.86
   (S)-2-Aceto-2-hydroxybutanoate + H+ + NADPH ⇌ (R)-2,3-Dihydroxy-3-methylpentanoate + NADP+  (cytosol)
   Genes: WP_091591205.1

20. Dihydroxy-acid dehydratase (2,3-dihydroxy-3-methylpentanoate), EC 4.2.1.9
   (R)-2,3-Dihydroxy-3-methylpentanoate → (S)-3-Methyl-2-oxopentanoate + H2O  (cytosol)
   Genes: WP_091591213.1 or WP_091595451.1 or WP_091597898.1

Subsystem: Valine, leucine, and isoleucine metabolism